Organism: Daucus carota
Source: MapMan bin assignment (PLAZA 5.0)

Genes assigned to this bin (1):
- DCAR_012855

MapMan bin: Amino acid metabolism > biosynthesis > glutamate family > glutamate-derived amino acids > arginine > argininosuccinate lyase
Identifier: 4.1.1.1.2.4
Parent bin: Amino acid metabolism > biosynthesis > glutamate family > glutamate-derived amino acids > arginine
